Pathway: Phosphonate and phosphinate metabolism - Penicillium psychrofluorescens
KEGG pathway ppsf00440
Organism: Penicillium psychrofluorescens (Eukaryotes > Fungi > Ascomycetes > Eurotiomycetes)
Derived from the reference map by orthology, which does not show that the pathway is active here.
Only part of this genome's gene assignments is listed here.
Class: Metabolism > Metabolism of other amino acids

[Reactions]
  2-Aminoethylphosphonate => CMP-2-aminoethylphosphonate. CTP + 2-Aminoethylphosphonate <=> Diphosphate + CMP-2-aminoethylphosphonate (R04247, EC 2.7.7.14). Catalysed by ethanolamine-phosphate cytidylyltransferase: PFLUO_LOCUS8444 (300794723).
  CMP-2-aminoethylphosphonate => Diacylglyceryl-2-aminoethylphosphonate. CMP-2-aminoethylphosphonate + 1,2-Diacyl-sn-glycerol <=> CMP + Diacylglyceryl-2-aminoethylphosphonate (R04920, EC 2.7.8.1). Catalysed by ethanolaminephosphotransferase: PFLUO_LOCUS2073 (300787646), PFLUO_LOCUS688 (300792984).
  N-Trimethyl-2-aminoethylphosphonate => CMP-N-trimethyl-2-aminoethylphosphonate. CTP + N-Trimethyl-2-aminoethylphosphonate <=> Diphosphate + CMP-N-trimethyl-2-aminoethylphosphonate (R02590, EC 2.7.7.15). Catalysed by choline-phosphate cytidylyltransferase: PFLUO_LOCUS7799 (300794005).
